Adenosylcobalamin biosynthesis in Candidatus Accumulibacter cognatus

Class: Cofactor biosynthesis. Proteins placed by automatic annotation (unreviewed entries).

Sub-pathway: cob(II)yrinate a,c-diamide from precorrin-2 (aerobic route)
Step 1 of 10: precorrin-2 C(20)-methyltransferase (EC 2.1.1.130). Genes: cbiL (AW06_000243, A0A080MAT8)
  precorrin-2 + S-adenosyl-L-methionine = precorrin-3A + S-adenosyl-L-homocysteine + H(+) [RHEA:16841]

Sub-pathway: cob(II)yrinate a,c-diamide from sirohydrochlorin (anaerobic route)
Step 6 of 10: cobalt-precorrin-5B (C(1))-methyltransferase (EC 2.1.1.195). Genes: cbiD (AW06_000241, A0A080MD77)
  Co-precorrin-5B + S-adenosyl-L-methionine = Co-precorrin-6A + S-adenosyl-L-homocysteine [RHEA:26285]

Sub-pathway: adenosylcobalamin from cob(II)yrinate a,c-diamide
Step 2 of 7: corrinoid adenosyltransferase (EC 2.5.1.17). Genes: btuR (AW06_000990, A0A080M935)
  2 cob(II)alamin + reduced [electron-transfer flavoprotein] + 2 ATP = 2 adenosylcob(III)alamin + 2 triphosphate + oxidized [electron-transfer flavoprotein] + 3 H(+) [RHEA:28671]
  2 cob(II)yrinate a,c diamide + reduced [electron-transfer flavoprotein] + 2 ATP = 2 adenosylcob(III)yrinate a,c-diamide + 2 triphosphate + oxidized [electron-transfer flavoprotein] + 3 H(+) [RHEA:11528]
Step 5 of 7: adenosylcobinamide-phosphate guanylyltransferase (EC 2.7.7.62); adenosylcobinamide kinase (EC 2.7.1.156). Genes: cobP (AW06_002087, A0A080M687)
  adenosylcob(III)inamide phosphate + GTP + H(+) = adenosylcob(III)inamide-GDP + diphosphate [RHEA:22712]
  adenosylcob(III)inamide + ATP = adenosylcob(III)inamide phosphate + ADP + H(+) [RHEA:15769]
  adenosylcob(III)inamide + GTP = adenosylcob(III)inamide phosphate + GDP + H(+) [RHEA:15765]
Step 7 of 7: adenosylcobinamide-GDP ribazoletransferase (EC 2.7.8.26). Genes: cobS (AW06_003468, A0A080M310)
  alpha-ribazole 5'-phosphate + adenosylcob(III)inamide-GDP = adenosylcob(III)alamin 5'-phosphate + GMP + H(+) [RHEA:23560]
  alpha-ribazole + adenosylcob(III)inamide-GDP = adenosylcob(III)alamin + GMP + H(+) [RHEA:16049]

Not placed at a step:
Member: threonine-phosphate decarboxylase (EC 4.1.1.81). Genes: hisC_2 (AW06_002083, A0A080M6E4)
  O-phospho-L-threonine + H(+) = (R)-1-aminopropan-2-yl phosphate + CO2 [RHEA:11492]
Other members. Genes: cobQ (AW06_002085, A0A080M8K7), cbiF (AW06_000238, A0A080MAT2), cbiM (AW06_000234, A0A080MB11), cobL (AW06_000242, A0A080MBU5), cbiH (AW06_000246, A0A080MD82), cobD (AW06_002084, A0A080MHV2), cbiN (AW06_000235, A0A080MLA4), cobH (AW06_000240, A0A080MLA9)
